Regulon: LOC104826439 targets
Species: Tarenaya hassleriana
Database: PlantRegMap
Product: NAC domain-containing protein 40
Method: promoter scan with the factor's binding motif, no further support

Genes with the motif in their promoter (564):
LOC104804462 LOC104810930 LOC104799669 LOC104812571 LOC104808398 LOC104824974 LOC104805246 LOC104824685 LOC104824863 LOC104814488 LOC104825796 LOC104819919 LOC104807511 LOC104809036 LOC104811515 LOC104824954 LOC104820090 LOC104814474 LOC104821482 LOC104803026 LOC104799631 LOC104824909 LOC104825839 LOC104821347 LOC104825746
LOC104798901 LOC104805624 LOC104819698 LOC104816662 LOC104811018 LOC104825883 LOC104826112 LOC104819445 LOC104822205 LOC104814122 LOC104814534 LOC104819515 LOC104815403 LOC104826588 LOC104807598 LOC104798778 LOC104812164 LOC104817282 LOC104806090 LOC104826261 LOC104802006 LOC104808318 LOC104818491 LOC104825063 LOC104827080
LOC104810234 LOC104811273 LOC104816259 LOC104801594 LOC104806365 LOC104820164 LOC104816502 LOC104801415 LOC104824704 LOC104826202 LOC104816024 LOC104818266 LOC104813488 LOC104802663 LOC104799581 LOC104810190 LOC104824320 LOC104799509 LOC104800331 LOC104824637 LOC104817048 LOC104810512 LOC104802659 LOC104805598 LOC104808445
LOC104824893 LOC104821015 LOC104824463 LOC104823581 LOC104817056 LOC104821046 LOC104821122 LOC104820363 LOC104805398 LOC104805399 LOC104809799 LOC104813804 LOC104805712 LOC104822407 LOC104804341 LOC104827295 LOC104808898 LOC104807328 LOC104818826 LOC104808411 LOC104819697 LOC104814880 LOC104816447 LOC104811303 LOC104799111
LOC104822789 LOC104798825 LOC104820941 LOC104809305 LOC104827366 LOC104824300 LOC104813498 LOC104824575 LOC104815540 LOC104806070 LOC104826060 LOC104823911 TRNAW-CCA LOC104816234 LOC104805053 LOC104806056 LOC104827456 LOC104806858 LOC104799162 LOC104804656 LOC104799525 LOC104813348 LOC104821043 LOC104819725 LOC104802491
LOC104816265 LOC104822609 LOC104808410 LOC104808774 TRNAL-CAG LOC104799668 LOC104802356 LOC104805809 LOC104813666 LOC104813809 LOC104826954 LOC104811286 LOC104815909 LOC104807296 LOC104805560 LOC104815511 LOC104802207 LOC104801528 LOC104799694 LOC104814200 LOC104807503 LOC104823362 LOC104811927 LOC104805473 LOC104824675
LOC104813662 LOC104827631 LOC104810641 LOC104809034 LOC104805413 LOC104824061 LOC104812340 LOC104810220 LOC104820063 LOC104805999 LOC104800458 LOC104816443 LOC104801167 LOC104820615 LOC104813590 LOC104809665 LOC104803545 LOC104820702 LOC104803965 LOC104821063 LOC104804842 LOC104810065 LOC104818794 LOC104815823 LOC104804652
LOC104818837 LOC104809937 LOC104808909 LOC104810274 LOC104809978 LOC104818896 LOC104800160 LOC104815473 LOC104808076 LOC104819371 LOC104822351 LOC104809771 LOC104826098 LOC104812402 LOC104820596 LOC104822009 LOC104800599 LOC104822966 LOC104810772 LOC104817719 LOC104812856 LOC104822883 LOC104809304 LOC104826283 LOC104827165
LOC104799341 LOC104822427 LOC104817532 LOC104798927 LOC104819687 LOC104804246 LOC104799858 LOC104816428 LOC104817341 LOC104822541 LOC104824981 LOC104808855 LOC104799810 LOC104800613 LOC104801112 LOC104819744 LOC104799685 LOC104826230 LOC104799180 LOC104812447 LOC104823709 LOC104798465 TRNAK-CUU LOC104808917 LOC104827427
LOC104814701 LOC104807104 LOC104821197 LOC104814661 LOC104806073 LOC104804922 LOC104806059 LOC104816963 LOC104818838 LOC104817379 LOC104818310 LOC104810827 LOC104821665 LOC104810196 LOC104820694 LOC104809890 LOC104801234 LOC104814178 LOC104807973 LOC104803752 LOC104809244 LOC104812985 LOC104818457 LOC104825630 LOC104821041
LOC104803733 LOC104799876 LOC104803344 LOC104827340 LOC104803341 LOC104811958 LOC104822744 LOC104822543 LOC104818976 LOC104817097 LOC104822978 LOC104799000 LOC104804135 LOC104814042 LOC104825493 LOC104825559 LOC104825520 LOC104825244 LOC104824329 LOC104803670 LOC104802259 LOC104815975 LOC104818090 LOC104823462 LOC104810465
LOC104818515 LOC104812466 LOC104815106 LOC104799251 LOC104817699 LOC104805590 LOC104824011 LOC104825966 LOC104805325 LOC104801529 LOC104799758 LOC104817158 LOC104809678 LOC104814916 LOC104814914 LOC104814460 TRNAQ-UUG LOC104822168 LOC104822587 LOC104818321 LOC104811421 LOC104813718 LOC104808971 LOC104798934 LOC104816077
LOC104816923 LOC104822448 LOC104824509 LOC104810458 LOC104801152 LOC104803262 LOC104807006 LOC104803886 LOC104818431 LOC104818786 LOC104827227 LOC104807073 LOC104801836 TRNAR-UCG LOC104804169 LOC104815806 LOC104809122 LOC104813370 TRNAI-UAU LOC104798872 LOC104816981 LOC104815717 LOC104826777 LOC104800948 LOC104804798
LOC104804661 LOC104806016 LOC104816008 LOC104812835 LOC104825308 LOC104804044 LOC104805586 LOC104817847 LOC104827222 LOC104811338 LOC104803695 LOC104808770 LOC104825024 LOC104817442 LOC104822340 LOC104813625 LOC104816657 LOC104814121 LOC104802541 LOC104811937 LOC104811207 LOC104807669 LOC104824674 LOC104802444 LOC104813810
LOC104817260 LOC104827753 LOC104805418 LOC104812666 LOC104815974 LOC104813990 LOC104814502 LOC104798653 LOC104806421 LOC104817115 LOC104801371 LOC104821175 LOC104812270 LOC104808601 LOC104827592 LOC104803998 LOC104816314 LOC104801632 LOC104827694 LOC104804957 LOC104817376 LOC104809637 LOC104808706 LOC104804082 LOC104826456
LOC104802980 TRNAV-CAC LOC104815639 LOC104810892 LOC104810750 LOC104824804 LOC104803056 LOC104800024 LOC104801242 LOC104804988 LOC104805501 LOC104819623 LOC104825307 LOC104820465 LOC104827463 LOC104800936 LOC104806713 LOC104814614 LOC104804511 LOC104819192 LOC104802780 LOC104808468 LOC104812431 LOC104805692 LOC104815118
LOC104810616 LOC104826781 LOC104800246 LOC104806615 LOC104809156 LOC104817064 LOC104827339 LOC104823967 LOC104812882 LOC104823025 LOC104809001 LOC104822429 LOC104801793 LOC104826855 LOC104825916 LOC104812554 LOC104804101 LOC104825984 LOC104826531 LOC104824334 LOC104809790 LOC104803261 LOC104802982 LOC104825476 LOC104822944
LOC104815071 LOC104801210 LOC104804939 LOC104802294 LOC104805407 LOC104808800 LOC104810468 LOC104821236 LOC104799582 LOC104823059 LOC104805569 LOC104806335 LOC104813259 LOC104826990 LOC104821126 LOC104813803 LOC104799741 LOC104808071 LOC104824952 LOC104813866 LOC104820249 LOC104812356 LOC104819764 LOC104815416 LOC104802665
TRNAL-AAG LOC104819119 LOC104809886 LOC104802400 LOC104816088 LOC104815030 LOC104803451 LOC104814603 LOC104800617 LOC104807345 LOC104815453 LOC104801906 LOC104807384 LOC104811631 LOC104812163 LOC104824357 LOC104819913 LOC104826197 LOC104816313 LOC104807784 LOC104824750 LOC104805376 LOC104820617 LOC104809867 LOC104811545
LOC104817878 LOC104802031 LOC104810714 LOC104812158 LOC104813302 LOC104824149 LOC104811780 LOC104819265 LOC104801727 LOC104821381 LOC104819027 LOC104807931 LOC104825769 LOC104819215 LOC104814491 LOC104814668 LOC104806319 LOC104809385 LOC104818143 LOC104801385 LOC104825041 LOC104806752 LOC104816632 LOC104801124 LOC104820676
LOC104810081 LOC104826231 LOC104818564 LOC104823311 LOC104822492 LOC104800029 LOC104819610 LOC104803894 LOC104808005 LOC104804241 LOC104806561 LOC104822746 LOC104815923 LOC104802398 LOC104827342 LOC104826616 LOC104818836 LOC104820466 TRNAP-UGG LOC104812341 LOC104816402 LOC104817800 LOC104807565 LOC104817326 LOC104806203
LOC104810183 LOC104820708 LOC104806217 LOC104803934 LOC104810751 LOC104824088 LOC104802781 LOC104824788 LOC104798627 LOC104822739 LOC104826970 LOC104821992 LOC104827044 LOC104816879 LOC104805450 LOC104799985 LOC104813622 LOC104807682 LOC104827393 LOC104811504 LOC104804987 LOC104827054 LOC104815986 LOC104806732 LOC104818831
LOC104825386 LOC104819870 LOC104802810 LOC104810058 LOC104810184 LOC104808235 LOC104804105 LOC104816725 LOC104819417 LOC104811544 LOC104823923 LOC104821763 LOC104809636 LOC104805330
